Pantothenate and CoA biosynthesis - Xanthomonas campestris pv. campestris ATCC 33913
KEGG pathway xcc00770
Organism: Xanthomonas campestris pv. campestris ATCC 33913 (Prokaryotes > Bacteria > other Gammaproteobacteria > Xanthomonas)
Genes are placed on KEGG's reference pathway by orthology. The organism may not use every step.
Class: Metabolism > Metabolism of cofactors and vitamins

## Pantothenate biosynthesis, valine/L-aspartate => pantothenate (module M00119, complete in this genome)
(1) L-Valine <=> 3-Methyl-2-oxobutanoic acid. L-Valine + 2-Oxoglutarate <=> 3-Methyl-2-oxobutanoic acid + L-Glutamate (R01214, EC 2.6.1.42). Catalysed by branched-chain amino acid aminotransferase: ilvE (XCC0850).
(2) 3-Methyl-2-oxobutanoic acid => 2-Dehydropantoate. 5,10-Methylenetetrahydrofolate + 3-Methyl-2-oxobutanoic acid + H2O <=> Tetrahydrofolate + 2-Dehydropantoate (R01226, EC 2.1.2.11). Catalysed by 3-methyl-2-oxobutanoate hydroxymethyltransferase: panB (XCC1768).
(3) 2-Dehydropantoate <=> (R)-Pantoate. (R)-Pantoate + NADP+ <=> 2-Dehydropantoate + NADPH + H+ (R02472, EC 1.1.1.169). Catalysed by 2-dehydropantoate 2-reductase: apbA (XCC3980).
(4) New starting compound: L-Aspartate => beta-Alanine. L-Aspartate <=> beta-Alanine + CO2 (R00489, EC 4.1.1.11). Catalysed by aspartate 1-decarboxylase: panD (XCC1770).
(5) (R)-Pantoate + beta-Alanine => Pantothenate. ATP + (R)-Pantoate + beta-Alanine <=> AMP + Diphosphate + Pantothenate (R02473, EC 6.3.2.1). Catalysed by pantoate--beta-alanine ligase: panC (XCC1769).

## Coenzyme A biosynthesis, pantothenate => CoA (module M00120, complete in this genome)
(1) Pantothenate => D-4'-Phosphopantothenate. ATP + Pantothenate <=> ADP + D-4'-Phosphopantothenate (R03018, EC 2.7.1.33). Catalysed by type III pantothenate kinase: baf (XCC3937).
(2) D-4'-Phosphopantothenate => (R)-4'-Phosphopantothenoyl-L-cysteine. CTP + D-4'-Phosphopantothenate + L-Cysteine <=> CMP + Diphosphate + (R)-4'-Phosphopantothenoyl-L-cysteine (R04231, EC 6.3.2.5). Catalysed by phosphopantothenoylcysteine decarboxylase / phosphopantothenate---cysteine ligase: dfp (XCC3859).
(3) (R)-4'-Phosphopantothenoyl-L-cysteine => Pantetheine 4'-phosphate. (R)-4'-Phosphopantothenoyl-L-cysteine <=> Pantetheine 4'-phosphate + CO2 (R03269, EC 4.1.1.36). Catalysed by phosphopantothenoylcysteine decarboxylase / phosphopantothenate---cysteine ligase: dfp.
(4) Pantetheine 4'-phosphate <=> Dephospho-CoA. ATP + Pantetheine 4'-phosphate <=> Diphosphate + Dephospho-CoA (R03035, EC 2.7.7.3). Catalysed by pantetheine-phosphate adenylyltransferase: kdtB (XCC2391).
(5) Dephospho-CoA => CoA. ATP + Dephospho-CoA <=> ADP + CoA (R00130, EC 2.7.1.24). Catalysed by dephospho-CoA kinase: XCC3102.

## Further reactions
* 3-Aminopropanal => beta-Alanine. 3-Aminopropanal + NAD+ + H2O <=> beta-Alanine + NADH + H+ (R00904, EC 1.2.1.3). Catalysed by aldehyde dehydrogenase (NAD+): badH (XCC0809).
* Pantetheine 4'-phosphate <=> Dephospho-CoA. Dephospho-CoA + H2O <=> Pantetheine 4'-phosphate + AMP (R03036, EC 3.6.1.9). Catalysed by nucleoside triphosphate diphosphatase: XCC2881.
* CoA + Apo-[acyl-carrier protein] => Acyl-carrier protein + Adenosine 3',5'-bisphosphate. CoA + Apo-[acyl-carrier protein] <=> Adenosine 3',5'-bisphosphate + Acyl-carrier protein (R01625, EC 2.7.8.-). Catalysed by 4'-phosphopantetheinyl transferase: hetI (XCC4043).
* Pyruvate => (S)-2-Acetolactate. (S)-2-Acetolactate + CO2 <=> 2 Pyruvate (R00226, EC 2.2.1.6). Catalysed by acetolactate synthase I/II/III large subunit: ilvG (XCC3324); acetolactate synthase II small subunit: ilvM (XCC3325).
* (S)-2-Acetolactate => (R)-2,3-Dihydroxy-3-methylbutanoate. (R)-2,3-Dihydroxy-3-methylbutanoate + NADP+ <=> (S)-2-Acetolactate + NADPH + H+ (R04439, EC 1.1.1.86). Catalysed by ketol-acid reductoisomerase: ilvC (XCC3323).
* (R)-2,3-Dihydroxy-3-methylbutanoate => 3-Methyl-2-oxobutanoic acid. (R)-2,3-Dihydroxy-3-methylbutanoate <=> 3-Methyl-2-oxobutanoic acid + H2O (R04441, EC 4.2.1.9). Catalysed by dihydroxy-acid dehydratase: ilvD (XCC0345).
* Pantetheine => Pantetheine 4'-phosphate. ATP + Pantetheine <=> ADP + Pantetheine 4'-phosphate (R02971, EC 2.7.1.33). Catalysed by type III pantothenate kinase: baf.
* N-((R)-Pantothenoyl)-L-cysteine => (R)-4'-Phosphopantothenoyl-L-cysteine. ATP + N-((R)-Pantothenoyl)-L-cysteine <=> ADP + (R)-4'-Phosphopantothenoyl-L-cysteine (R04391, EC 2.7.1.33). Catalysed by type III pantothenate kinase: baf.

## Modules complete in this genome
* Valine/isoleucine biosynthesis, pyruvate => valine / 2-oxobutanoate => isoleucine (M00019)
* Pantothenate biosynthesis, valine/L-aspartate => pantothenate (M00119)
* Coenzyme A biosynthesis, pantothenate => CoA (M00120)
